Chlorophyll biosynthesis in Peteryoungia ipomoeae

Class: Porphyrin-containing compound metabolism. Proteins placed by automatic annotation (unreviewed entries).

Member: magnesium-protoporphyrin IX monomethyl ester (oxidative) cyclase (EC 1.14.13.81). Genes: acsF (FAA97_07330, A0A4V4HN11)
  Mg-protoporphyrin IX 13-monomethyl ester + 3 NADPH + 3 O2 + 2 H(+) = 3,8-divinyl protochlorophyllide a + 3 NADP(+) + 5 H2O [RHEA:33235]
